ABC transporters - Stenotrophomonas aracearum
KEGG pathway sarc02010
Organism: Stenotrophomonas aracearum (Prokaryotes > Bacteria > other Gammaproteobacteria > Stenotrophomonas)
The steps and any description are KEGG's general ones. This genome's genes are matched to them by orthology.
Only part of this genome's gene assignments is listed here.
Class: Environmental Information Processing > Membrane transport

Interactions and regulation (reference wiring, genes placed by orthology)
  Key: -> activation, -| inhibition, => induced expression, =| repressed expression, --- binding, -+- dissociation, ..> indirect effect, -/- lost interaction, ... state change.
  Orthophosphate is linked to the complex of pstA + pstC (relation type not given)
  Fe3+ is linked to PDM28_15710 [afuA] (relation type not given)
  Molybdate is linked to the complex of modB + modA (relation type not given)
  Lipopolysaccharide is linked to the complex of lptB + lptG + lptF (relation type not given)
  Heme is linked to the complex of ccmA + ccmB (relation type not given)
  Maltose/Maltodextrin is linked to ugpC (relation type not given)
  Galactose oligosaccharide/Cyclomaltodextrin/Maltodextrin is linked to ugpC (relation type not given)
  Melibiose/Raffinose/Isomaltotriose is linked to ugpC (relation type not given)
  Mannitol/D-Sorbitol is linked to ugpC (relation type not given)
  Sucrose/Maltose/alpha,alpha-Trehalose is linked to ugpC (relation type not given)
  Cellobiose is linked to ugpC (relation type not given)
  alpha-1,5-L-Arabinobiose/alpha-1,5-L-Arabinotriose/alpha-1,5-L-Arabinotetraose is linked to ugpC (relation type not given)
  Chitobiose is linked to ugpC (relation type not given)
  D-Glucose/D-Mannose is linked to ugpC (relation type not given)

Genes
  PDM28_15710: ABC transporter substrate-binding protein [K02012]
  modB (PDM28_09185): molybdate ABC transporter permease subunit [K02018]
  modA (PDM28_09180): molybdate transport system substrate-binding protein [K02020]
  pstC (PDM28_06660): phosphate transport system permease protein [K02037]
  pstC (PDM28_09605): phosphate transport system permease protein [K02037]
  pstA (PDM28_06655): phosphate transport system permease protein [K02038]
  pstA (PDM28_09610): phosphate transport system permease protein [K02038]
  ccmA (PDM28_12435): heme exporter protein A [K02193; EC 7.6.2.5]
  ccmB (PDM28_12440): heme exporter protein B [K02194]
  ccmD (PDM28_12450): heme exporter protein D [K02196]
  PDM28_06590: MacB family efflux pump subunit [K05685; EC 7.6.2.-]
  lptB (PDM28_05120): lipopolysaccharide export system ATP-binding protein [K06861; EC 7.5.2.5]
  lptF (PDM28_03085): lipopolysaccharide export system permease protein [K07091]
  ftsX (PDM28_17250): cell division transport system permease protein [K09811]
  ftsE (PDM28_17255): cell division transport system ATP-binding protein [K09812]
  ugpC (PDM28_07510): multiple sugar transport system ATP-binding protein [K10112; EC 7.5.2.-]
  lptG (PDM28_03090): lipopolysaccharide export system permease protein [K11720]
  cydC (PDM28_12510): ATP-binding cassette, subfamily C, bacterial CydC [K16012]
  cydD (PDM28_12515): ATP-binding cassette, subfamily C, bacterial CydD [K16013]
  smrA (PDM28_06285): ATP-binding cassette, subfamily B, multidrug efflux pump [K18893]
